N(7)-methylguanine-tRNA biosynthesis in Winogradskyella pacifica

Class: tRNA modification. Proteins placed by automatic annotation (unreviewed entries).

Member: tRNA (guanine(46)-N(7))-methyltransferase (EC 2.1.1.33). Genes: trmB (DFQ09_101556, A0A3D9NB74)
  guanosine(46) in tRNA + S-adenosyl-L-methionine = N(7)-methylguanosine(46) in tRNA + S-adenosyl-L-homocysteine [RHEA:42708]
